One subsystem of EMBL GEMs Zimmermannella faecalis ATCC 13722 B187, a genome-scale metabolic model of Zimmermannella faecalis ATCC 13722 B187: 13 reactions and 18 genes.
The model file names no subsystems; reactions are grouped by the subsystem or pathway that their identifiers have in BiGG, VMH, KEGG or MetaCyc, so a group may be only a fragment of its pathway.

- D-Lactate + Ubiquinone-8 -> Pyruvate + Ubiquinol-8 in the cytosol. D-lactate dehydrogenase, encoded by WP_019617597.1.
- H2O + Pyruvate + Ubiquinone-8 -> Acetate + CO2 + Ubiquinol-8 in the cytosol. Pyruvate oxidase, encoded by WP_026339774.1.
- L-Lactate + Ubiquinone-8 -> Pyruvate + Ubiquinol-8 in the cytosol. L-Lactate dehydrogenase (ubiquinone) (EC 1.1.2.3), encoded by WP_019618738.1.
- L-Lactate + Menaquinone 8 -> Menaquinol 8 + Pyruvate in the cytosol. L-Lactate dehydrogenase (menaquinone) (EC 1.1.2.3), encoded by WP_019618738.1.
- H+ + Menaquinone 8 + NADH -> Menaquinol 8 + NAD+ in the cytosol. NADH dehydrogenase (menaquinone-8 & 0 protons), encoded by WP_019619490.1.
- H+ + NADH + Ubiquinone-8 -> NAD+ + Ubiquinol-8 in the cytosol. NADH dehydrogenase (ubiquinone-8 ), encoded by WP_019619490.1.
- 2-Demethylmenaquinone 8 + H+ + NADH -> 2-Demethylmenaquinol 8 + NAD+ in the cytosol. NADH dehydrogenase (demethylmenaquinone-8 & 0 protons), encoded by WP_019619490.1.
- H+ + NADPH + Ubiquinone-8 -> NADP+ + Ubiquinol-8 in the cytosol. NADPH Quinone Reductase (Ubiquinone-8), encoded by WP_019619201.1.
- H+ + NADPH + Ubiquinone -> NADP+ + Ubiquinol in the cytosol. QRr, encoded by WP_019619442.1.
- H+ + NADPH + Oxidized thioredoxin -> NADP+ + Reduced thioredoxin in the cytosol. Thioredoxin reductase (NADPH) (EC 1.8.1.9), encoded by WP_019618098.1 or WP_019618099.1 or WP_019619118.1 or WP_019619652.1 or WP_019619739.1.
- Ubiquinol-8 [cytosol] + Trithionate [extracellular space] -> 4 H+ [cytosol] + Ubiquinone-8 [cytosol] + Sulfite [extracellular space] + Thiosulfate [extracellular space]. Trithionate Reductase, no gene assigned.
- 2 H+ [cytosol] + 2 Ferricytochrome c [cytosol] + Ubiquinol [cytosol] -> 2 H+ [extracellular space] + 2 Ferrocytochrome c C42H53FeN8O6S2 [cytosol] + Ubiquinone [cytosol]. CYO1a, encoded by WP_019617429.1 and WP_019617430.1 and WP_019617431.1.
- 0.5 O2 + 2 Ferrocytochrome c C42H53FeN8O6S2 -> H2O + 2 Ferricytochrome c in the cytosol. CYO1b, encoded by WP_019617426.1 and WP_019617432.1 and WP_019617561.1 and WP_083919496.1.

Genes: WP_019617429.1, WP_019617430.1, WP_019617431.1, WP_019617426.1, WP_019617432.1, WP_019617561.1, WP_083919496.1, WP_019617597.1, WP_019618738.1, WP_019619490.1, WP_019619201.1, WP_026339774.1, WP_019619442.1, WP_019618098.1, WP_019618099.1, WP_019619118.1, WP_019619652.1, WP_019619739.1

Subsystem: Oxidative Phosphorylation